Organism: Camellia sinensis var. sinensis. Proteins placed by automatic annotation (unreviewed entries).

Sub-pathway: AMP from IMP
Step 1 of 2: adenylosuccinate synthase (EC 6.3.4.4). Genes: PURA (TEA_006894, A0A4S4DE19), PURA (TEA_014109, A0A4S4DU39), PURA (TEA_025278, A0A4S4EQM4), PURA (TEA_025283, A0A4S4ERQ0), PURA (TEA_013772, A0A4S4EUK4), PURA (TEA_020199, A0A4V3WLD0)
  IMP + L-aspartate + GTP = N(6)-(1,2-dicarboxyethyl)-AMP + GDP + phosphate + 2 H(+) [RHEA:15753]
Step 2 of 2: adenylosuccinate lyase (EC 4.3.2.2). Genes: TEA_006602 (A0A4S4ERI5)
  (2S)-2-[5-amino-1-(5-phospho-beta-D-ribosyl)imidazole-4-carboxamido]succinate = 5-amino-1-(5-phospho-beta-D-ribosyl)imidazole-4-carboxamide + fumarate [RHEA:23920]
  N(6)-(1,2-dicarboxyethyl)-AMP = fumarate + AMP [RHEA:16853]

Not placed at a step:
Other members. Genes: TEA_009187 (A0A4S4EAQ2)

Pathway: AMP biosynthesis via de novo pathway (purine metabolism) in Camellia sinensis var. sinensis.
